Organism: Prunus persica
Source: PlantRegMap
Method: promoter scan with the factor's binding motif, no further support

Genes with the motif in their promoter (259):
Prupe.1G254700, Prupe.1G115000, Prupe.4G235900, Prupe.2G032400, Prupe.6G321700, Prupe.1G489200, Prupe.5G215100, Prupe.1G393100, Prupe.2G298700, Prupe.2G097800, Prupe.8G068700, Prupe.1G423300, Prupe.1G231300, Prupe.8G116000, Prupe.4G055500, Prupe.2G044100, Prupe.1G513900, Prupe.7G124400, Prupe.8G060000, Prupe.3G002300, Prupe.1G383500, Prupe.3G273400, Prupe.7G098000, Prupe.2G051800, Prupe.1G215900,
Prupe.8G212700, Prupe.6G169700, Prupe.5G139400, Prupe.5G023800, Prupe.4G258300, Prupe.2G265000, Prupe.1G286600, Prupe.1G449200, Prupe.3G243300, Prupe.2G096400, Prupe.2G007900, Prupe.6G134400, Prupe.3G184900, Prupe.2G224300, Prupe.1G191400, Prupe.2G018700, Prupe.3G222300, Prupe.3G069800, Prupe.6G141500, Prupe.3G207600, Prupe.2G009000, Prupe.4G234800, Prupe.1G014000, Prupe.4G217100, Prupe.8G038800,
Prupe.5G241400, Prupe.7G139600, Prupe.8G084000, Prupe.1G387500, Prupe.1G379300, Prupe.1G039100, Prupe.1G432400, Prupe.4G147200, Prupe.1G365300, Prupe.7G272000, Prupe.3G091500, Prupe.4G158500, Prupe.2G059300, Prupe.4G241300, Prupe.2G249600, Prupe.1G296300, Prupe.3G083300, Prupe.6G076800, Prupe.6G103000, Prupe.1G009000, Prupe.8G020000, Prupe.8G143800, Prupe.4G235000, Prupe.3G017600, Prupe.1G162900,
Prupe.3G079100, Prupe.7G240800, Prupe.1G296600, Prupe.1G013900, Prupe.7G172900, Prupe.3G079900, Prupe.5G195200, Prupe.3G138900, Prupe.1G400200, Prupe.6G193900, Prupe.4G169400, Prupe.1G231200, Prupe.7G124500, Prupe.4G248100, Prupe.6G044800, Prupe.6G147300, Prupe.1G422500, Prupe.4G248400, Prupe.1G230000, Prupe.7G172800, Prupe.3G010000, Prupe.1G263400, Prupe.1G467000, Prupe.4G230500, Prupe.8G006600,
Prupe.7G150400, Prupe.2G140500, Prupe.7G043600, Prupe.1G072500, Prupe.1G124200, Prupe.6G129300, Prupe.1G564100, Prupe.4G030400, Prupe.1G357500, Prupe.1G101100, Prupe.4G165700, Prupe.1G163200, Prupe.1G094400, Prupe.1G214200, Prupe.3G129300, Prupe.1G387100, Prupe.6G088100, Prupe.3G249600, Prupe.8G253900, Prupe.5G148100, Prupe.1G115700, Prupe.1G207400, Prupe.1G506700, Prupe.5G057100, Prupe.2G194000,
Prupe.2G286700, Prupe.8G125100, Prupe.7G119100, Prupe.2G018600, Prupe.7G153000, Prupe.8G098700, Prupe.5G099900, Prupe.3G240400, Prupe.4G164100, Prupe.7G010600, Prupe.I005600, Prupe.6G108700, Prupe.1G566200, Prupe.5G070400, Prupe.1G369900, Prupe.2G274500, Prupe.1G244700, Prupe.1G067600, Prupe.8G038700, Prupe.3G212600, Prupe.5G003900, Prupe.1G054400, Prupe.7G147400, Prupe.7G007400, Prupe.6G083000,
Prupe.7G049700, Prupe.4G090700, Prupe.1G037100, Prupe.3G190700, Prupe.7G110300, Prupe.8G160800, Prupe.6G163300, Prupe.8G047700, Prupe.1G224500, Prupe.2G146200, Prupe.2G180700, Prupe.I002600, Prupe.8G041900, Prupe.1G449300, Prupe.8G130600, Prupe.5G095300, Prupe.5G003200, Prupe.8G261200, Prupe.3G104000, Prupe.1G493100, Prupe.1G515700, Prupe.8G173000, Prupe.1G462000, Prupe.5G022400, Prupe.6G010600,
Prupe.1G079000, Prupe.4G194200, Prupe.5G218800, Prupe.1G202800, Prupe.2G008900, Prupe.8G012100, Prupe.7G059700, Prupe.6G062300, Prupe.8G160600, Prupe.7G027900, Prupe.1G440700, Prupe.3G152100, Prupe.6G248200, Prupe.1G173800, Prupe.1G255900, Prupe.1G379900, Prupe.1G213800, Prupe.5G237900, Prupe.4G147000, Prupe.3G156200, Prupe.3G044400, Prupe.2G185600, Prupe.1G291400, Prupe.6G186200, Prupe.7G156200,
Prupe.8G100300, Prupe.2G308800, Prupe.8G075600, Prupe.3G310200, Prupe.3G241400, Prupe.6G056300, Prupe.7G061600, Prupe.7G059600, Prupe.1G195400, Prupe.4G072000, Prupe.5G122600, Prupe.3G069700, Prupe.1G535100, Prupe.1G414400, Prupe.2G272300, Prupe.6G198900, Prupe.7G027100, Prupe.3G001000, Prupe.7G009900, Prupe.2G307400, Prupe.1G309800, Prupe.6G195100, Prupe.1G453300, Prupe.3G131000, Prupe.4G059100,
Prupe.3G014300, Prupe.1G215500, Prupe.3G155400, Prupe.1G095100, Prupe.7G182300, Prupe.3G297500, Prupe.6G223800, Prupe.2G270300, Prupe.1G148100, Prupe.6G039000, Prupe.3G094600, Prupe.2G084600, Prupe.4G106200, Prupe.6G218000, Prupe.6G242300, Prupe.8G130700, Prupe.2G032200, Prupe.4G224400, Prupe.8G099800, Prupe.7G095200, Prupe.8G052200, Prupe.2G036900, Prupe.1G023200, Prupe.6G300100, Prupe.6G133500,
Prupe.1G428500, Prupe.8G193100, Prupe.3G313800, Prupe.7G010500, Prupe.4G208800, Prupe.1G332800, Prupe.4G283400, Prupe.7G014800, Prupe.2G077600

Regulon: Prupe.2G041300 targets
